Regulon: AALP_AA8G139300 targets (part 1 of 2)
Species: Arabis alpina
Database: PlantRegMap
Method: promoter scan with the factor's binding motif, no further support

Genes with the motif in their promoter (1920):
AALP_AA1G002900 AALP_AA1G003100 AALP_AA1G005600 AALP_AA1G005700 AALP_AA1G008400 AALP_AA1G009100 AALP_AA1G009700 AALP_AA1G011000 AALP_AA1G011100 AALP_AA1G012400 AALP_AA1G014900 AALP_AA1G015900 AALP_AA1G019200 AALP_AA1G019800 AALP_AA1G019900 AALP_AA1G022300 AALP_AA1G022800 AALP_AA1G025600 AALP_AA1G026900 AALP_AA1G030100 AALP_AA1G030400 AALP_AA1G032900 AALP_AA1G038400 AALP_AA1G047900 AALP_AA1G050900
AALP_AA1G051100 AALP_AA1G052900 AALP_AA1G055900 AALP_AA1G057600 AALP_AA1G057700 AALP_AA1G058000 AALP_AA1G059600 AALP_AA1G061100 AALP_AA1G061800 AALP_AA1G064300 AALP_AA1G064400 AALP_AA1G072800 AALP_AA1G075900 AALP_AA1G080900 AALP_AA1G081800 AALP_AA1G083800 AALP_AA1G085800 AALP_AA1G090300 AALP_AA1G091100 AALP_AA1G093400 AALP_AA1G094800 AALP_AA1G094900 AALP_AA1G099700 AALP_AA1G099800 AALP_AA1G101900
AALP_AA1G105300 AALP_AA1G106400 AALP_AA1G107800 AALP_AA1G111400 AALP_AA1G123800 AALP_AA1G125400 AALP_AA1G127200 AALP_AA1G127800 AALP_AA1G128000 AALP_AA1G130600 AALP_AA1G130900 AALP_AA1G132300 AALP_AA1G132400 AALP_AA1G135500 AALP_AA1G136600 AALP_AA1G139300 AALP_AA1G139400 AALP_AA1G140800 AALP_AA1G142200 AALP_AA1G144200 AALP_AA1G148100 AALP_AA1G150100 AALP_AA1G150200 AALP_AA1G151500 AALP_AA1G153300
AALP_AA1G156700 AALP_AA1G157400 AALP_AA1G159500 AALP_AA1G159900 AALP_AA1G160700 AALP_AA1G161300 AALP_AA1G161600 AALP_AA1G162100 AALP_AA1G163000 AALP_AA1G164500 AALP_AA1G165800 AALP_AA1G166900 AALP_AA1G169300 AALP_AA1G174300 AALP_AA1G175400 AALP_AA1G176000 AALP_AA1G178600 AALP_AA1G179000 AALP_AA1G180300 AALP_AA1G180400 AALP_AA1G180700 AALP_AA1G181200 AALP_AA1G182500 AALP_AA1G182900 AALP_AA1G189900
AALP_AA1G191700 AALP_AA1G193500 AALP_AA1G196900 AALP_AA1G200300 AALP_AA1G201500 AALP_AA1G201800 AALP_AA1G201900 AALP_AA1G202700 AALP_AA1G204300 AALP_AA1G205500 AALP_AA1G209200 AALP_AA1G210200 AALP_AA1G211000 AALP_AA1G213100 AALP_AA1G214300 AALP_AA1G215200 AALP_AA1G217200 AALP_AA1G217500 AALP_AA1G225100 AALP_AA1G225400 AALP_AA1G230100 AALP_AA1G234400 AALP_AA1G236500 AALP_AA1G237000 AALP_AA1G242500
AALP_AA1G242700 AALP_AA1G244000 AALP_AA1G251000 AALP_AA1G253100 AALP_AA1G263500 AALP_AA1G268900 AALP_AA1G270700 AALP_AA1G271200 AALP_AA1G274000 AALP_AA1G276000 AALP_AA1G276600 AALP_AA1G277600 AALP_AA1G282800 AALP_AA1G282900 AALP_AA1G284700 AALP_AA1G287200 AALP_AA1G290500 AALP_AA1G298800 AALP_AA1G304400 AALP_AA1G307200 AALP_AA1G308000 AALP_AA1G315100 AALP_AA1G315300 AALP_AA1G315600 AALP_AA1G315700
AALP_AA1G317600 AALP_AA1G318800 AALP_AA1G319200 AALP_AA1G319300 AALP_AA1G319600 AALP_AA1G320900 AALP_AA1G322400 AALP_AA1G322700 AALP_AA1G323700 AALP_AA1G326200 AALP_AA1G327200 AALP_AA1G328700 AALP_AA1G329800 AALP_AA1G333600 AALP_AA1G335500 AALP_AA1G337300 AALP_AA1G337400 AALP_AA1G338900 AALP_AA1G340200 AALP_AA1G342200 AALP_AA1G342800 AALP_AA1G345100 AALP_AA1G345600 AALP_AA1G347900 AALP_AA1G348000
AALP_AA2G003800 AALP_AA2G007900 AALP_AA2G008200 AALP_AA2G010600 AALP_AA2G011800 AALP_AA2G014700 AALP_AA2G014800 AALP_AA2G017900 AALP_AA2G019600 AALP_AA2G019700 AALP_AA2G022300 AALP_AA2G022600 AALP_AA2G023100 AALP_AA2G023600 AALP_AA2G030400 AALP_AA2G032000 AALP_AA2G033800 AALP_AA2G035600 AALP_AA2G035700 AALP_AA2G035900 AALP_AA2G037400 AALP_AA2G039800 AALP_AA2G039900 AALP_AA2G040500 AALP_AA2G040700
AALP_AA2G043300 AALP_AA2G045000 AALP_AA2G047400 AALP_AA2G047700 AALP_AA2G049200 AALP_AA2G049800 AALP_AA2G050500 AALP_AA2G051500 AALP_AA2G052000 AALP_AA2G052300 AALP_AA2G053000 AALP_AA2G054500 AALP_AA2G057400 AALP_AA2G060000 AALP_AA2G060100 AALP_AA2G060900 AALP_AA2G061300 AALP_AA2G062200 AALP_AA2G062500 AALP_AA2G062600 AALP_AA2G066600 AALP_AA2G071800 AALP_AA2G071900 AALP_AA2G072500 AALP_AA2G073200
AALP_AA2G078400 AALP_AA2G078500 AALP_AA2G078600 AALP_AA2G081600 AALP_AA2G083000 AALP_AA2G083900 AALP_AA2G085000 AALP_AA2G086300 AALP_AA2G086700 AALP_AA2G087400 AALP_AA2G087600 AALP_AA2G087700 AALP_AA2G088800 AALP_AA2G090900 AALP_AA2G091300 AALP_AA2G091600 AALP_AA2G092700 AALP_AA2G093500 AALP_AA2G094200 AALP_AA2G100100 AALP_AA2G101400 AALP_AA2G102900 AALP_AA2G104200 AALP_AA2G105100 AALP_AA2G105400
AALP_AA2G107300 AALP_AA2G109300 AALP_AA2G110600 AALP_AA2G110700 AALP_AA2G110800 AALP_AA2G111000 AALP_AA2G111600 AALP_AA2G112900 AALP_AA2G113800 AALP_AA2G114000 AALP_AA2G116100 AALP_AA2G118400 AALP_AA2G121500 AALP_AA2G121600 AALP_AA2G123300 AALP_AA2G124300 AALP_AA2G125400 AALP_AA2G125600 AALP_AA2G127600 AALP_AA2G128400 AALP_AA2G135200 AALP_AA2G142400 AALP_AA2G143300 AALP_AA2G145700 AALP_AA2G147800
AALP_AA2G153300 AALP_AA2G158800 AALP_AA2G161000 AALP_AA2G164400 AALP_AA2G166800 AALP_AA2G166900 AALP_AA2G168700 AALP_AA2G169100 AALP_AA2G171000 AALP_AA2G172600 AALP_AA2G173800 AALP_AA2G179100 AALP_AA2G181300 AALP_AA2G181900 AALP_AA2G186000 AALP_AA2G187100 AALP_AA2G188500 AALP_AA2G193400 AALP_AA2G195200 AALP_AA2G201200 AALP_AA2G209500 AALP_AA2G212700 AALP_AA2G213200 AALP_AA2G216400 AALP_AA2G220600
AALP_AA2G221600 AALP_AA2G223900 AALP_AA2G224000 AALP_AA2G228800 AALP_AA2G228900 AALP_AA2G235000 AALP_AA2G235700 AALP_AA2G238700 AALP_AA2G240900 AALP_AA2G241100 AALP_AA2G242100 AALP_AA2G242200 AALP_AA2G243900 AALP_AA2G244700 AALP_AA2G244900 AALP_AA2G245000 AALP_AA2G246700 AALP_AA2G248800 AALP_AA2G249400 AALP_AA2G251000 AALP_AA2G253700 AALP_AA2G254600 AALP_AA2G254900 AALP_AA2G255200 AALP_AA2G260900
AALP_AA3G003500 AALP_AA3G003700 AALP_AA3G005500 AALP_AA3G005700 AALP_AA3G008400 AALP_AA3G011400 AALP_AA3G014400 AALP_AA3G014500 AALP_AA3G014700 AALP_AA3G018600 AALP_AA3G021400 AALP_AA3G022000 AALP_AA3G022600 AALP_AA3G024000 AALP_AA3G024800 AALP_AA3G025200 AALP_AA3G026200 AALP_AA3G026800 AALP_AA3G034100 AALP_AA3G035400 AALP_AA3G036700 AALP_AA3G037000 AALP_AA3G037200 AALP_AA3G037300 AALP_AA3G042400
AALP_AA3G043300 AALP_AA3G058200 AALP_AA3G060500 AALP_AA3G062400 AALP_AA3G066100 AALP_AA3G066300 AALP_AA3G067000 AALP_AA3G067300 AALP_AA3G067400 AALP_AA3G073600 AALP_AA3G077400 AALP_AA3G086100 AALP_AA3G086200 AALP_AA3G087300 AALP_AA3G090100 AALP_AA3G096100 AALP_AA3G098000 AALP_AA3G100500 AALP_AA3G102700 AALP_AA3G106100 AALP_AA3G109600 AALP_AA3G112100 AALP_AA3G113400 AALP_AA3G113900 AALP_AA3G114100
AALP_AA3G115200 AALP_AA3G119600 AALP_AA3G119700 AALP_AA3G124400 AALP_AA3G125400 AALP_AA3G126200 AALP_AA3G129200 AALP_AA3G131200 AALP_AA3G131500 AALP_AA3G131700 AALP_AA3G132100 AALP_AA3G136500 AALP_AA3G141500 AALP_AA3G145700 AALP_AA3G147200 AALP_AA3G147500 AALP_AA3G150000 AALP_AA3G152200 AALP_AA3G153100 AALP_AA3G153900 AALP_AA3G154000 AALP_AA3G154300 AALP_AA3G157000 AALP_AA3G157800 AALP_AA3G157900
AALP_AA3G158400 AALP_AA3G159300 AALP_AA3G162700 AALP_AA3G162800 AALP_AA3G164300 AALP_AA3G166300 AALP_AA3G167300 AALP_AA3G167400 AALP_AA3G170000 AALP_AA3G170100 AALP_AA3G173000 AALP_AA3G173100 AALP_AA3G173900 AALP_AA3G175300 AALP_AA3G175400 AALP_AA3G177700 AALP_AA3G180700 AALP_AA3G183700 AALP_AA3G184000 AALP_AA3G184100 AALP_AA3G188200 AALP_AA3G188400 AALP_AA3G188900 AALP_AA3G189000 AALP_AA3G190600
AALP_AA3G191900 AALP_AA3G196000 AALP_AA3G197000 AALP_AA3G197600 AALP_AA3G198200 AALP_AA3G199700 AALP_AA3G204500 AALP_AA3G206900 AALP_AA3G210700 AALP_AA3G213400 AALP_AA3G215300 AALP_AA3G216100 AALP_AA3G216900 AALP_AA3G217900 AALP_AA3G221200 AALP_AA3G222500 AALP_AA3G223600 AALP_AA3G225500 AALP_AA3G228100 AALP_AA3G229400 AALP_AA3G230400 AALP_AA3G231000 AALP_AA3G231700 AALP_AA3G231800 AALP_AA3G233800
AALP_AA3G237400 AALP_AA3G237800 AALP_AA3G240000 AALP_AA3G240100 AALP_AA3G244500 AALP_AA3G247400 AALP_AA3G249100 AALP_AA3G249200 AALP_AA3G249300 AALP_AA3G251300 AALP_AA3G252500 AALP_AA3G252900 AALP_AA3G253400 AALP_AA3G253900 AALP_AA3G255400 AALP_AA3G258500 AALP_AA3G259800 AALP_AA3G260200 AALP_AA3G262100 AALP_AA3G262400 AALP_AA3G264200 AALP_AA3G265200 AALP_AA3G266300 AALP_AA3G266700 AALP_AA3G271500
AALP_AA3G271700 AALP_AA3G273600 AALP_AA3G274200 AALP_AA3G274300 AALP_AA3G274900 AALP_AA3G276600 AALP_AA3G276900 AALP_AA3G277900 AALP_AA3G279000 AALP_AA3G280600 AALP_AA3G280800 AALP_AA3G282200 AALP_AA3G282400 AALP_AA3G283100 AALP_AA3G283200 AALP_AA3G285700 AALP_AA3G286800 AALP_AA3G286900 AALP_AA3G289600 AALP_AA3G290500 AALP_AA3G291000 AALP_AA3G292600 AALP_AA3G292900 AALP_AA3G293000 AALP_AA3G293600
AALP_AA3G293700 AALP_AA3G294600 AALP_AA3G295100 AALP_AA3G297300 AALP_AA3G298500 AALP_AA3G300100 AALP_AA3G300300 AALP_AA3G300800 AALP_AA3G302500 AALP_AA3G305100 AALP_AA3G307400 AALP_AA3G309100 AALP_AA3G310700 AALP_AA3G311000 AALP_AA3G311400 AALP_AA3G313100 AALP_AA3G318500 AALP_AA3G322000 AALP_AA3G323600 AALP_AA3G329400 AALP_AA3G330400 AALP_AA3G333100 AALP_AA3G333600 AALP_AA3G335800 AALP_AA3G336200
AALP_AA3G338000 AALP_AA3G339200 AALP_AA3G344200 AALP_AA3G348000 AALP_AA3G350500 AALP_AA3G351400 AALP_AA3G352900 AALP_AA3G355300 AALP_AA3G357200 AALP_AA3G357800 AALP_AA3G358200 AALP_AA3G359400 AALP_AA3G361200 AALP_AA3G367300 AALP_AA3G368400 AALP_AA3G373100 AALP_AA3G374700 AALP_AA3G375200 AALP_AA4G002200 AALP_AA4G003600 AALP_AA4G008200 AALP_AA4G008300 AALP_AA4G009700 AALP_AA4G012900 AALP_AA4G014100
AALP_AA4G014700 AALP_AA4G015300 AALP_AA4G015400 AALP_AA4G015600 AALP_AA4G016300 AALP_AA4G017000 AALP_AA4G018700 AALP_AA4G022700 AALP_AA4G023800 AALP_AA4G030400 AALP_AA4G034100 AALP_AA4G040800 AALP_AA4G043500 AALP_AA4G045200 AALP_AA4G045300 AALP_AA4G046200 AALP_AA4G047100 AALP_AA4G048300 AALP_AA4G049800 AALP_AA4G051100 AALP_AA4G051200 AALP_AA4G051300 AALP_AA4G051400 AALP_AA4G052200 AALP_AA4G052600
AALP_AA4G054300 AALP_AA4G058800 AALP_AA4G063800 AALP_AA4G064200 AALP_AA4G064300 AALP_AA4G064500 AALP_AA4G065100 AALP_AA4G067400 AALP_AA4G073200 AALP_AA4G074600 AALP_AA4G075300 AALP_AA4G076100 AALP_AA4G078200 AALP_AA4G080700 AALP_AA4G083600 AALP_AA4G085100 AALP_AA4G085700 AALP_AA4G089800 AALP_AA4G089900 AALP_AA4G091300 AALP_AA4G091800 AALP_AA4G092900 AALP_AA4G093200 AALP_AA4G095400 AALP_AA4G095500
AALP_AA4G096400 AALP_AA4G097100 AALP_AA4G098100 AALP_AA4G100400 AALP_AA4G101100 AALP_AA4G101600 AALP_AA4G102200 AALP_AA4G102600 AALP_AA4G103100 AALP_AA4G104800 AALP_AA4G105800 AALP_AA4G106900 AALP_AA4G107400 AALP_AA4G108500 AALP_AA4G108800 AALP_AA4G111000 AALP_AA4G112900 AALP_AA4G116900 AALP_AA4G122200 AALP_AA4G122600 AALP_AA4G124100 AALP_AA4G128400 AALP_AA4G129500 AALP_AA4G131900 AALP_AA4G133800
AALP_AA4G135200 AALP_AA4G135300 AALP_AA4G137000 AALP_AA4G145300 AALP_AA4G148100 AALP_AA4G150400 AALP_AA4G151100 AALP_AA4G151900 AALP_AA4G158100 AALP_AA4G159000 AALP_AA4G161200 AALP_AA4G161500 AALP_AA4G162400 AALP_AA4G162900 AALP_AA4G167100 AALP_AA4G170200 AALP_AA4G173400 AALP_AA4G173500 AALP_AA4G181500 AALP_AA4G181600 AALP_AA4G184300 AALP_AA4G186600 AALP_AA4G202900 AALP_AA4G206500 AALP_AA4G206900
AALP_AA4G207800 AALP_AA4G209000 AALP_AA4G211400 AALP_AA4G212600 AALP_AA4G213200 AALP_AA4G220700 AALP_AA4G224000 AALP_AA4G231200 AALP_AA4G232900 AALP_AA4G238500 AALP_AA4G243700 AALP_AA4G244700 AALP_AA4G245400 AALP_AA4G249300 AALP_AA4G249500 AALP_AA4G250500 AALP_AA4G251500 AALP_AA4G253300 AALP_AA4G254800 AALP_AA4G254900 AALP_AA4G256000 AALP_AA4G261100 AALP_AA4G262400 AALP_AA4G267800 AALP_AA4G268900
AALP_AA4G269500 AALP_AA4G270700 AALP_AA4G273100 AALP_AA5G003200 AALP_AA5G005000 AALP_AA5G008300 AALP_AA5G008500 AALP_AA5G009100 AALP_AA5G009500 AALP_AA5G010000 AALP_AA5G011000 AALP_AA5G019800 AALP_AA5G029800 AALP_AA5G032200 AALP_AA5G037900 AALP_AA5G038800 AALP_AA5G039200 AALP_AA5G042500 AALP_AA5G046300 AALP_AA5G046400 AALP_AA5G049900 AALP_AA5G050300 AALP_AA5G050400 AALP_AA5G055600 AALP_AA5G060200
AALP_AA5G063400 AALP_AA5G064300 AALP_AA5G065500 AALP_AA5G067000 AALP_AA5G069200 AALP_AA5G071300 AALP_AA5G071700 AALP_AA5G074200 AALP_AA5G074700 AALP_AA5G080400 AALP_AA5G080700 AALP_AA5G081700 AALP_AA5G083200 AALP_AA5G088100 AALP_AA5G090400 AALP_AA5G090600 AALP_AA5G093600 AALP_AA5G096000 AALP_AA5G096900 AALP_AA5G100300 AALP_AA5G101000 AALP_AA5G103900 AALP_AA5G106300 AALP_AA5G107300 AALP_AA5G111300
AALP_AA5G111700 AALP_AA5G112800 AALP_AA5G115400 AALP_AA5G116000 AALP_AA5G116700 AALP_AA5G117100 AALP_AA5G117700 AALP_AA5G118100 AALP_AA5G119700 AALP_AA5G125400 AALP_AA5G126600 AALP_AA5G129800 AALP_AA5G130000 AALP_AA5G132500 AALP_AA5G133400 AALP_AA5G134200 AALP_AA5G137400 AALP_AA5G137600 AALP_AA5G139700 AALP_AA5G140300 AALP_AA5G144400 AALP_AA5G145700 AALP_AA5G145900 AALP_AA5G152900 AALP_AA5G153400
AALP_AA5G156200 AALP_AA5G156400 AALP_AA5G157100 AALP_AA5G157700 AALP_AA5G157900 AALP_AA5G158400 AALP_AA5G159200 AALP_AA5G159900 AALP_AA5G161300 AALP_AA5G164000 AALP_AA5G165900 AALP_AA5G167400 AALP_AA5G168100 AALP_AA5G168800 AALP_AA5G173500 AALP_AA5G176000 AALP_AA5G179600 AALP_AA5G179700 AALP_AA5G182000 AALP_AA5G182600 AALP_AA5G182900 AALP_AA5G185100 AALP_AA5G188100 AALP_AA5G188300 AALP_AA5G189100
AALP_AA5G189600 AALP_AA5G191100 AALP_AA5G192000 AALP_AA5G194100 AALP_AA5G195500 AALP_AA5G196100 AALP_AA5G196400 AALP_AA5G197800 AALP_AA5G201600 AALP_AA5G202100 AALP_AA5G202300 AALP_AA5G204000 AALP_AA5G204800 AALP_AA5G210700 AALP_AA5G212900 AALP_AA5G215000 AALP_AA5G216900 AALP_AA5G217000 AALP_AA5G218100 AALP_AA5G218400 AALP_AA5G220700 AALP_AA5G222600 AALP_AA5G224500 AALP_AA5G225600 AALP_AA5G229100
AALP_AA5G229700 AALP_AA5G230400 AALP_AA5G233300 AALP_AA5G233400 AALP_AA5G235900 AALP_AA5G236300 AALP_AA5G238900 AALP_AA5G239300 AALP_AA5G248500 AALP_AA5G249400 AALP_AA5G252900 AALP_AA5G254400 AALP_AA5G257200 AALP_AA5G258300 AALP_AA5G262800 AALP_AA5G263900 AALP_AA5G265500 AALP_AA5G271700 AALP_AA5G272700 AALP_AA5G285000 AALP_AA5G285100 AALP_AA5G287500 AALP_AA5G290500 AALP_AA5G290800 AALP_AA5G290900
AALP_AA5G291700 AALP_AA5G293400 AALP_AA6G000200 AALP_AA6G000600 AALP_AA6G000700 AALP_AA6G003700 AALP_AA6G007600 AALP_AA6G009400 AALP_AA6G010200 AALP_AA6G010400 AALP_AA6G010800 AALP_AA6G011700 AALP_AA6G011800 AALP_AA6G012200 AALP_AA6G012600 AALP_AA6G013500 AALP_AA6G014900 AALP_AA6G020100 AALP_AA6G022700 AALP_AA6G028900 AALP_AA6G029600 AALP_AA6G032200 AALP_AA6G037900 AALP_AA6G038800 AALP_AA6G039900
AALP_AA6G041900 AALP_AA6G042000 AALP_AA6G042100 AALP_AA6G046000 AALP_AA6G048300 AALP_AA6G052200 AALP_AA6G052400 AALP_AA6G052900 AALP_AA6G057300 AALP_AA6G059000 AALP_AA6G059700 AALP_AA6G061500 AALP_AA6G067000 AALP_AA6G068100 AALP_AA6G068600 AALP_AA6G071400 AALP_AA6G072500 AALP_AA6G072900 AALP_AA6G075300 AALP_AA6G075600 AALP_AA6G076600 AALP_AA6G079900 AALP_AA6G081300 AALP_AA6G081400 AALP_AA6G083500
AALP_AA6G083800 AALP_AA6G086300 AALP_AA6G087400 AALP_AA6G088500 AALP_AA6G090300 AALP_AA6G092100 AALP_AA6G092800 AALP_AA6G096200 AALP_AA6G096700 AALP_AA6G096900 AALP_AA6G097600 AALP_AA6G099000 AALP_AA6G099400 AALP_AA6G103100 AALP_AA6G113100 AALP_AA6G113300 AALP_AA6G115700 AALP_AA6G116500 AALP_AA6G118000 AALP_AA6G118400 AALP_AA6G121600 AALP_AA6G125300 AALP_AA6G126000 AALP_AA6G130700 AALP_AA6G131500
AALP_AA6G132000 AALP_AA6G134200 AALP_AA6G136100 AALP_AA6G142900 AALP_AA6G145000 AALP_AA6G146000 AALP_AA6G150400 AALP_AA6G150500 AALP_AA6G150700 AALP_AA6G150800 AALP_AA6G156600 AALP_AA6G156800 AALP_AA6G158700 AALP_AA6G158800 AALP_AA6G160500 AALP_AA6G162800 AALP_AA6G163300 AALP_AA6G164700 AALP_AA6G168100 AALP_AA6G168800 AALP_AA6G172500 AALP_AA6G172700 AALP_AA6G172800 AALP_AA6G173100 AALP_AA6G173400
AALP_AA6G176400 AALP_AA6G177700 AALP_AA6G180500 AALP_AA6G181700 AALP_AA6G182900 AALP_AA6G186100 AALP_AA6G186700 AALP_AA6G188600 AALP_AA6G188900 AALP_AA6G190700 AALP_AA6G192600 AALP_AA6G193200 AALP_AA6G195500 AALP_AA6G198900 AALP_AA6G199500 AALP_AA6G201500 AALP_AA6G201600 AALP_AA6G203800 AALP_AA6G204200 AALP_AA6G211300 AALP_AA6G211400 AALP_AA6G212800 AALP_AA6G214700 AALP_AA6G216600 AALP_AA6G217800
AALP_AA6G219900 AALP_AA6G220100 AALP_AA6G222600 AALP_AA6G222900 AALP_AA6G223400 AALP_AA6G224900 AALP_AA6G228400 AALP_AA6G229400 AALP_AA6G229500 AALP_AA6G230500 AALP_AA6G233600 AALP_AA6G233900 AALP_AA6G234400 AALP_AA6G234900 AALP_AA6G235000 AALP_AA6G235200 AALP_AA6G236400 AALP_AA6G237900 AALP_AA6G239600 AALP_AA6G241000 AALP_AA6G241100 AALP_AA6G242500 AALP_AA6G245100 AALP_AA6G246200 AALP_AA6G247000
AALP_AA6G247100 AALP_AA6G247300 AALP_AA6G249300 AALP_AA6G249400 AALP_AA6G249900 AALP_AA6G250400 AALP_AA6G250500 AALP_AA6G251500 AALP_AA6G252900 AALP_AA6G253000 AALP_AA6G255300 AALP_AA6G255700 AALP_AA6G255900 AALP_AA6G257100 AALP_AA6G259900 AALP_AA6G263000 AALP_AA6G269900 AALP_AA6G272100 AALP_AA6G273200 AALP_AA6G275700 AALP_AA6G279700 AALP_AA6G280500 AALP_AA6G281200 AALP_AA6G281600 AALP_AA6G283800
AALP_AA6G283900 AALP_AA6G285100 AALP_AA6G285300 AALP_AA6G285900 AALP_AA6G287300 AALP_AA6G287800 AALP_AA6G288800 AALP_AA6G289400 AALP_AA6G295500 AALP_AA6G296300 AALP_AA6G297100 AALP_AA6G297800 AALP_AA6G297900 AALP_AA6G298100 AALP_AA6G301000 AALP_AA6G301100 AALP_AA6G302000 AALP_AA6G302200 AALP_AA6G304700 AALP_AA6G305600 AALP_AA6G306900 AALP_AA6G310200 AALP_AA6G311900 AALP_AA6G312300 AALP_AA6G312700
